Pathway: Flagellar assembly - Streptococcus suis D12 (serotype 9)
KEGG pathway ssk02040
Organism: Streptococcus suis D12 (serotype 9) (Prokaryotes > Bacteria > Bacilli > Streptococcus)
Genes are placed on KEGG's reference pathway by orthology. The organism may not use every step.
Class: Cellular Processes > Cell motility

[Genes]
- SSUD12_0289: extracellular solute-binding protein family 3 [K02424]
- SSUD12_2047: amino acid ABC transporter periplasmic protein [K02424]
- SSUD12_2087: putative amino acid ABC transporter, substrate-binding protein [K02424]
- SSUD12_1410: RNA polymerase sigma factor RpoD [K03086]
